EMBL GEMs Legionella norrlandica LEGN: Sterol Biosynthesis
Organism: Legionella norrlandica LEGN
3 reactions and 1 gene.
The model file names no subsystems; reactions are grouped by the subsystem or pathway that their identifiers have in BiGG, VMH, KEGG or MetaCyc, so a group may be only a fragment of its pathway.

reaction | equation | compartment | EC | gene rule | PMID
Mevalonate kinase  gtp | GTP + R Mevalonate => GDP + H+ + R 5 Phosphomevalonate | cytosol | 2.7.1.36 | - | -
Phosphomevalonate kinase | ATP + R 5 Phosphomevalonate => ADP + R 5 Diphosphomevalonate | cytosol | 2.7.4.2 | - | -
Diphosphomevalonate decarboxylase | ATP + R 5 Diphosphomevalonate => ADP + CO2 + Isopentenyl diphosphate + Phosphate | cytosol | 4.1.1.33 | WP_035889009.1 | -